EMBL GEMs Chitinophaga jiangningensis DSM 27406: Glycine and Serine Metabolism
Organism: Chitinophaga jiangningensis DSM 27406
10 reactions and 14 genes.
The model file names no subsystems; reactions are grouped by the subsystem or pathway that their identifiers have in BiGG, VMH, KEGG or MetaCyc, so a group may be only a fragment of its pathway.

reaction | equation | compartment | EC | gene rule | PMID
DSERDHr: D-serine dehydrogenase | Nicotinamide adenine dinucleotide phosphate + D-Serine <-> 2-Aminomalonate semialdehyde + H+ + Nicotinamide adenine dinucleotide phosphate - reduced | cytosol | - | WP_073077588.1 | -
LSERDHr: L-serine dehydrogenase | Nicotinamide adenine dinucleotide phosphate + L-Serine <-> 2-Aminomalonate semialdehyde + H+ + Nicotinamide adenine dinucleotide phosphate - reduced | cytosol | 1.1.1.276 | WP_073077588.1 or WP_073087376.1 | -
GLYCK2: Glycerate kinase | ATP + (R)-Glycerate -> D-Glycerate 2-phosphate + ADP + H+ | cytosol | 2.7.1.31 | WP_073082994.1 | -
PGCD: Phosphoglycerate dehydrogenase | 3-Phospho-D-glycerate + Nicotinamide adenine dinucleotide -> 3-Phosphohydroxypyruvate + H+ + Nicotinamide adenine dinucleotide - reduced | cytosol | 1.1.1.95 | WP_073079600.1 or WP_073084033.1 or WP_073087552.1 | -
PSERT: Phosphoserine transaminase | 3-Phosphohydroxypyruvate + L-Glutamate -> 2-Oxoglutarate + O-Phospho-L-serine | cytosol | 2.6.1.52 | WP_073084168.1 | -
PSP_L: Phosphoserine phosphatase (L-serine) | H2O + O-Phospho-L-serine -> Phosphate + L-Serine | cytosol | 3.1.3.3 | WP_073081755.1 | -
GHMT2r: Glycine hydroxymethyltransferase, reversible | L-Serine + 5,6,7,8-Tetrahydrofolate <-> Glycine + H2O + 5,10-Methylenetetrahydrofolate | cytosol | 2.1.2.1 | WP_073078193.1 | -
GLYAT: Glycine C-acetyltransferase | Acetyl-CoA + Glycine <-> L-2-Amino-3-oxobutanoate + Coenzyme A | cytosol | 2.3.1.37 | WP_073083315.1 or WP_073084519.1 or WP_083549531.1 | -
SERD_L: L-serine deaminase | L-Serine -> Ammonium + Pyruvate | cytosol | 4.3.1.19 | WP_073079170.1 | -
THRD: L-threonine dehydrogenase | Nicotinamide adenine dinucleotide + L-Threonine -> L-2-Amino-3-oxobutanoate + H+ + Nicotinamide adenine dinucleotide - reduced | cytosol | 1.1.1.103 | WP_073079702.1 | -

Genes: WP_073077588.1, WP_073078193.1, WP_073083315.1, WP_073084519.1, WP_083549531.1, WP_073082994.1, WP_073087376.1, WP_073079600.1, WP_073084033.1, WP_073087552.1, WP_073084168.1, WP_073081755.1, WP_073079170.1, WP_073079702.1